3-deoxy-D-manno-octulosonate biosynthesis in Leptospira meyeri

Class: Carbohydrate biosynthesis. Proteins placed by automatic annotation (unreviewed entries).

Sub-pathway: 3-deoxy-D-manno-octulosonate from D-ribulose 5-phosphate
Step 2 of 3: 3-deoxy-8-phosphooctulonate synthase (EC 2.5.1.55). Genes: kdsA (CLV96_0561, A0A4R8MV48)
  D-arabinose 5-phosphate + phosphoenolpyruvate + H2O = 3-deoxy-alpha-D-manno-2-octulosonate-8-phosphate + phosphate [RHEA:14053]
